MapMan bin: Protein biosynthesis > organelle machinery > plastidial ribosome > large ribosomal subunit proteome > component psRPL27
Species: Amborella trichopoda
Database: MapMan bin assignment (PLAZA 5.0)
Identifier: 17.7.2.1.23
Parent bin: Protein biosynthesis > organelle machinery > plastidial ribosome > large ribosomal subunit proteome

Genes assigned to this bin (1):
- ATR0561G222
